Amine and polyamine biosynthesis

Organism: Digitaria exilis
Source: Plant Reactome R-DEX-5096066; GO: amine biosynthetic process (GO:0009309)

Inferred computationally, by protein orthology, from the curated rice pathway; names of forms and residue numbers follow that pathway's proteins.

Parent pathway: Metabolism and regulation
Sub-pathways:
- Putrescine biosynthesis I
- Putrescine biosynthesis II
- Spermine biosynthesis
- Spermidine biosynthesis
- Allantoin degradation

Participating genes (sub-pathways included) (23): Dexi1A01G0015990, Dexi1A01G0020160, Dexi1B01G0014860, Dexi1B01G0018870, Dexi2A01G0027430, Dexi2B01G0009690, Dexi3B01G0036040, Dexi4A01G0001990, Dexi4A01G0014320, Dexi4B01G0002110, Dexi4B01G0014310, Dexi4B01G0019550, Dexi5A01G0023610, Dexi5B01G0005930, Dexi5B01G0023800, Dexi7A01G0009210, Dexi7A01G0011350, Dexi7A01G0023320, Dexi7B01G0010120, Dexi7B01G0012150, Dexi7B01G0023960, DexiUA01G0006990, DexiUA01G0011430